A KEGG organism pathway
Organism: Acidithiobacillus sulfuriphilus (Prokaryotes > Bacteria > other Pseudomonadota > Acidithiobacillus)
Genes are placed on KEGG's reference pathway by orthology. The organism may not use every step.
Only part of this genome's gene assignments is listed here.

Reaction sequence 1 (genes listed for only part of it)
Step 1: D-Ribulose 5-phosphate <=> D-Arabinose 5-phosphate. Reaction R01530.
Step 2: D-Arabinose 5-phosphate => 3-Deoxy-D-manno-octulosonate 8-phosphate. 3-Deoxy-D-manno-octulosonate 8-phosphate + Orthophosphate <=> Phosphoenolpyruvate + D-Arabinose 5-phosphate + H2O (R03254, EC 2.5.1.55). Catalysed by 2-dehydro-3-deoxyphosphooctonate aldolase (KDO 8-P synthase): kdsA (EC580_005405).
Step 3: 3-Deoxy-D-manno-octulosonate 8-phosphate => 3-Deoxy-D-manno-octulosonate. Reaction R03350.
Step 4: 3-Deoxy-D-manno-octulosonate => CMP-3-deoxy-D-manno-octulosonate. CTP + 3-Deoxy-D-manno-octulosonate <=> Diphosphate + CMP-3-deoxy-D-manno-octulosonate (R03351, EC 2.7.7.38). Catalysed by 3-deoxy-manno-octulosonate cytidylyltransferase (CMP-KDO synthetase): kdsB (EC580_011965).

Reaction sequence 2 (genes listed for only part of it)
Step 1: D-Glucose 1-phosphate => dTDP-glucose. Reaction R02328.
Step 2: dTDP-glucose => dTDP-4-oxo-6-deoxy-D-glucose. dTDP-glucose <=> dTDP-4-oxo-6-deoxy-D-glucose + H2O (R06513, EC 4.2.1.46). Catalysed by dTDP-glucose 4,6-dehydratase: rfbB (EC580_010610).
Step 3: dTDP-4-oxo-6-deoxy-D-glucose => dTDP-4-dehydro-beta-L-rhamnose. Reaction R06514.
Step 4: dTDP-4-dehydro-beta-L-rhamnose => dTDP-L-rhamnose. dTDP-L-rhamnose + NADP+ <=> dTDP-4-dehydro-beta-L-rhamnose + NADPH + H+ (R02777, EC 1.1.1.133). Catalysed by dTDP-4-dehydrorhamnose reductase: rfbD (EC580_010605).

Reaction sequence 3 (genes listed for only part of it)
Step 1: Sedoheptulose 7-phosphate <=> D-glycero-beta-D-manno-Heptose 7-phosphate (R05645, EC 5.3.1.28). Catalysed by D-sedoheptulose 7-phosphate isomerase: rfaE2 (EC580_014085).
Step 2: D-glycero-beta-D-manno-Heptose 7-phosphate => D-glycero-beta-D-manno-Heptose 1,7-bisphosphate. Reaction R05646.
Step 3: D-glycero-beta-D-manno-Heptose 1,7-bisphosphate => D-glycero-beta-D-manno-Heptose 1-phosphate. D-glycero-beta-D-manno-Heptose 1,7-bisphosphate + H2O <=> D-glycero-beta-D-manno-Heptose 1-phosphate + Orthophosphate (R05647, EC 3.1.3.82). Catalysed by D-glycero-D-manno-heptose 1,7-bisphosphate phosphatase: gmhB (EC580_004035).
Step 4: D-glycero-beta-D-manno-Heptose 1-phosphate => ADP-D-glycero-beta-D-manno-heptose. Reaction R05644.
Step 5: ADP-D-glycero-beta-D-manno-heptose <=> ADP-L-glycero-beta-D-manno-heptose (R05176, EC 5.1.3.20). Catalysed by ADP-L-glycero-D-manno-heptose 6-epimerase: rfaD (EC580_006525).

Reaction sequence 4 (genes listed for only part of it)
Step 1: Sedoheptulose 7-phosphate <=> D-glycero-alpha-D-manno-Heptose 7-phosphate (R09769, EC 5.3.1.28). Catalysed by D-sedoheptulose 7-phosphate isomerase: rfaE2.
Step 2: D-glycero-alpha-D-manno-Heptose 7-phosphate => D-glycero-alpha-D-manno-Heptose 1,7-bisphosphate. Reaction R09770.
Step 3: D-glycero-alpha-D-manno-Heptose 1,7-bisphosphate => D-glycero-alpha-D-manno-Heptose 1-phosphate. D-glycero-alpha-D-manno-Heptose 1,7-bisphosphate + H2O <=> D-glycero-alpha-D-manno-Heptose 1-phosphate + Orthophosphate (R09771, EC 3.1.3.83). Catalysed by D-glycero-D-manno-heptose 1,7-bisphosphate phosphatase: gmhB.
Step 4: D-glycero-alpha-D-manno-Heptose 1-phosphate => GDP-D-glycero-alpha-D-manno-heptose. Reaction R09772.

Reaction sequence 5 (genes listed for only part of it)
Step 1: D-Glucose 1-phosphate <=> CDP-glucose. CTP + D-Glucose 1-phosphate <=> Diphosphate + CDP-glucose (R00956, EC 2.7.7.33). Catalysed by glucose-1-phosphate cytidylyltransferase: rfbF (EC580_011500).
Step 2: CDP-glucose => CDP-4-dehydro-6-deoxy-D-glucose. CDP-glucose <=> CDP-4-dehydro-6-deoxy-D-glucose + H2O (R02426, EC 4.2.1.45). Catalysed by CDP-glucose 4,6-dehydratase: rfbG (EC580_011505).
Step 3: CDP-4-dehydro-6-deoxy-D-glucose => CDP-4-dehydro-3,6-dideoxy-D-glucose. Reaction R03391 or R03392.
Step 4: CDP-4-dehydro-3,6-dideoxy-D-glucose => CDP-abequose. Reaction R08711.

Further reactions
* GDP-mannose => GDP-4-dehydro-6-deoxy-D-mannose. GDP-mannose <=> GDP-4-dehydro-6-deoxy-D-mannose + H2O (R00888, EC 4.2.1.47). Catalysed by GDPmannose 4,6-dehydratase: gmd (EC580_011475).
* D-Glucose 1-phosphate <=> UDP-glucose. UTP + D-Glucose 1-phosphate <=> Diphosphate + UDP-glucose (R00289, EC 2.7.7.9). Catalysed by UTP--glucose-1-phosphate uridylyltransferase: galU (EC580_010580).
* N-Acetyl-alpha-D-glucosamine 1-phosphate => UDP-N-acetyl-alpha-D-glucosamine. UTP + N-Acetyl-alpha-D-glucosamine 1-phosphate <=> Diphosphate + UDP-N-acetyl-alpha-D-glucosamine (R00416, EC 2.7.7.23). Catalysed by bifunctional UDP-N-acetylglucosamine pyrophosphorylase / glucosamine-1-phosphate N-acetyltransferase: glmU (EC580_000285).

The pathway described above: O-Antigen nucleotide sugar biosynthesis - Acidithiobacillus sulfuriphilus
KEGG pathway asuu00541
Class: Metabolism > Glycan biosynthesis and metabolism

Modules complete in this genome
* CMP-KDO biosynthesis, ribulose-5P => CMP-KDO (M00063)
* dTDP-L-Rha biosynthesis, Glc-1P => dTDP-L-Rha (M00793)
* GDP-D-Rha biosynthesis, GDP-Man => GDP-D-Rha (M01018)
